# KEGG_PRIMARY-AMINE_OXIDASE

Organism: Populus trichocarpa
Source: PlantGSEA

primary-amine oxidase

Genes (3):
Potri.010G045600, Potri.012G084400, Potri.015G082900
